Organism: Sulfuriferula AH1, genome GCF_002162035.1 (Betaproteobacteria); 11 of 21 orthologous groups of one pathway present.

- TufA, Translation elongation factor EF-Tu, a GTPase (COG0050): CAP31_RS12175 (WP_087447782.1, 396 aa)
- Pth, Peptidyl-tRNA hydrolase (COG0193; EC 3.1.1.29): CAP31_RS12265 (WP_087447795.1, 191 aa)
  an N-acyl-L-alpha-aminoacyl-tRNA + H2O = an N-acyl-L-amino acid + a tRNA + H(+)
- Efp, Translation elongation factor P (EF-P)/translation initiation factor 5A (eIF-5A) (COG0231): CAP31_RS10735 (WP_087447525.1, 185 aa)
- Tsf, Translation elongation factor EF-Ts (COG0264): CAP31_RS04560 (WP_087446455.1, 290 aa)
- InfC, Translation initiation factor IF-3 (COG0290): CAP31_RS03305 (WP_087446231.1, 172 aa)
- InfA, Translation initiation factor IF-1 (COG0361): CAP31_RS12060 (WP_087447759.1, 72 aa)
- FusA, Translation elongation factor EF-G, a GTPase (COG0480): CAP31_RS12180 (WP_087447783.1, 696 aa)
- InfB, Translation initiation factor IF-2, a GTPase (COG0532): CAP31_RS02540 (WP_087446098.1, 931 aa)
- PrfB, Protein chain release factor PrfB (COG1186): CAP31_RS07055 (WP_087446891.1, 141 aa), CAP31_RS10885 (WP_157662734.1, 367 aa)
- SelB, Selenocysteine-specific translation elongation factor SelB (COG3276): CAP31_RS07110 (WP_087446900.1, 639 aa)
- PrfC, Peptide chain release factor RF-3 (COG4108): CAP31_RS09915 (WP_087447386.1, 523 aa)
Not found in this genome: SUI1 (COG0023), PrfA (COG0216), SUI2 (COG1093), GCD2 (COG1184), eRF1 (COG1503), GCD7 (COG1601), TIF6 (COG1976), EFB1 (COG2092), TEF1 (COG5256), GCD11 (COG5257)

Pathway or system: Translation factors.
